Organism: Bipolaris maydis ATCC 48331. Proteins placed by automatic annotation (unreviewed entries).

Sub-pathway: 2-dehydro-3-deoxy-D-gluconate from pectin
Step 1 of 5: pectinesterase (EC 3.1.1.11). Genes: COCC4DRAFT_175201 (N4WS74), COCC4DRAFT_44334 (N4X242)
  [(1->4)-alpha-D-galacturonosyl methyl ester](n) + n H2O = [(1->4)-alpha-D-galacturonosyl](n) + n methanol + n H(+) [RHEA:22380]

Not placed at a step:
Other members. Genes: COCC4DRAFT_18497 (N4XP83)

Pathway: pectin degradation (glycan metabolism) in Bipolaris maydis ATCC 48331.
